Organism: Methanobacterium lacus AL-21, genome GCF_000191585.1 (Euryarchaeota); 1 of 26 orthologous groups of one pathway present.

- PsbP, Photosystem II reaction center protein P, PsbP (COG5730): METBO_RS12600 (WP_013644472.1, 178 aa)
Not found in this genome: PsbA (COG5716), PsbB (COG5717), PsbC (COG5718), PsbD (COG5719), PsbE (COG5720), PsbF (COG5721), PsbH (COG5722), PsbI (COG5723), PsbJ (COG5724), PsbK (COG5725), PsbL (COG5726), PsbM (COG5727), PsbN (COG5728), PsbO (COG5729), PsbT (COG5731), PsbW (COG5732), PsbX (COG5733), PsbY (COG5734), PsbZ (COG5735), Psb27 (COG5736), PsbU (COG5737), PsbV (COG5738), PsbQ (COG5739), THF1 (COG5740), Ycf12 (COG5741)

Pathway or system: Photosystem II.
